Chorismate biosynthesis in Vagococcus penaei

Class: Metabolic intermediate biosynthesis. Proteins placed by automatic annotation (unreviewed entries).

Sub-pathway: chorismate from D-erythrose 4-phosphate and phosphoenolpyruvate
Step 1 of 7: 3-deoxy-7-phosphoheptulonate synthase (EC 2.5.1.54). Genes: BW732_11295 (A0A1Q2D992)
  D-erythrose 4-phosphate + phosphoenolpyruvate + H2O = 7-phospho-2-dehydro-3-deoxy-D-arabino-heptonate + phosphate [RHEA:14717]
Step 2 of 7: 3-dehydroquinate synthase (EC 4.2.3.4). Genes: aroB (BW732_00185, A0A1Q2D359)
  7-phospho-2-dehydro-3-deoxy-D-arabino-heptonate = 3-dehydroquinate + phosphate [RHEA:21968]
Step 3 of 7: 3-dehydroquinate dehydratase (EC 4.2.1.10). Genes: aroD (BW732_00850, A0A1Q2D3G4)
  3-dehydroquinate = 3-dehydroshikimate + H2O [RHEA:21096]
Step 4 of 7: shikimate dehydrogenase (NADP(+)) (EC 1.1.1.25); quinate/shikimate dehydrogenase [NAD(P)(+)] (EC 1.1.1.282); quinate/shikimate dehydrogenase (NAD(+)) (EC 1.1.1.24). Genes: aroE (BW732_00175, A0A1Q2D358)
  shikimate + NADP(+) = 3-dehydroshikimate + NADPH + H(+) [RHEA:17737]
  L-quinate + NAD(+) = 3-dehydroquinate + NADH + H(+) [RHEA:22364]
  shikimate + NAD(+) = 3-dehydroshikimate + NADH + H(+) [RHEA:17741]
Step 5 of 7: shikimate kinase (EC 2.7.1.71). Genes: aroK (BW732_00205, A0A1Q2D361)
  shikimate + ATP = 3-phosphoshikimate + ADP + H(+) [RHEA:13121]
Step 6 of 7: 3-phosphoshikimate 1-carboxyvinyltransferase (EC 2.5.1.19). Genes: aroA (BW732_00200, A0A1Q2D355)
  3-phosphoshikimate + phosphoenolpyruvate = 5-O-(1-carboxyvinyl)-3-phosphoshikimate + phosphate [RHEA:21256]
Step 7 of 7: chorismate synthase (EC 4.2.3.5). Genes: aroC (BW732_00190, A0A1Q2D363)
  5-O-(1-carboxyvinyl)-3-phosphoshikimate = chorismate + phosphate [RHEA:21020]
